Organism: Solanum tuberosum
Source: MapMan bin assignment (PLAZA 5.0)

Genes assigned to this bin (1):
- LOC102600503 (acetolactate synthase small subunit 1, chloroplastic)

MapMan bin: Amino acid metabolism > biosynthesis > pyruvate family > pyruvate-derived amino acids > acetolactate synthase complex > regulatory subunit
Identifier: 4.1.3.2.1.2
Parent bin: Amino acid metabolism > biosynthesis > pyruvate family > pyruvate-derived amino acids > acetolactate synthase complex
